Organism: Olea europaea
Source: MapMan bin assignment (PLAZA 5.0)

Genes assigned to this bin (4):
Oeu039643.2, Oeu047197.1, Oeu017338.1, Oeu026192.1

MapMan bin: Photosynthesis > photophosphorylation > photosystem I > PS-I complex > component PsaE
Identifier: 1.1.4.2.5
Parent bin: Photosynthesis > photophosphorylation > photosystem I > PS-I complex
